Organism: Tarenaya hassleriana
Source: SpiderflowerCyc enzyme list, placed on PMN pathways by enzyme name (computationally predicted pathway/genome database)

Reaction steps:
1. GDP-α-D-mannose => GDP-4-dehydro-α-D-rhamnose + H2O (EC 4.2.1.47)
   enzyme: GDP-mannose 4,6-dehydratase, encoded by LOC104821321, LOC104826596
2. GDP-4-dehydro-α-D-rhamnose => GDP-4-dehydro-6-deoxy-β-L-galactose (EC 5)
   enzyme: GDP-L-fucose synthase, encoded by LOC104812192
3. GDP-4-dehydro-6-deoxy-β-L-galactose + NADPH + H+ => GDP-β-L-fucose + NADP+ (EC 1)
   enzyme: GDP-L-fucose synthase, encoded by LOC104812192

Genes (3): LOC104821321, LOC104826596, LOC104812192

The pathway described above is: GDP-L-fucose biosynthesis I (from GDP-D-mannose)

Identifier: PWY-66
Synonyms: GDP-L-fucose biosynthesis I (de novo synthesis)
Pathway class: GDP-sugar Biosynthesis
Linked pathways: GDP-α-D-mannose -> GDP-mannose biosynthesis; GDP-α-D-mannose -> GDP-mannose biosynthesis
Evidence in the reference record: experimental

Summary (from the reference record of this pathway):
General Information: L-Fucose is an important monosaccharide found in a diverse array of organisms. It is a carbohydrate component of bacterial lipopolysaccharides, mammalian and plant glycoproteins (such as the human antigenic glycoproteins or glycolipids of erythrocyte membranes) and various plant cell wall polysaccharides. It is found in xyloglucans and rhamnogalacturonans I and II. Fucosylation is performed by fucosyltransferases which require the activated form GDP-L-fucose (GDP-Fuc) as the donor substrate. The formation of UDP-Fuc occurs via two routes: a) a de novo synthesis route from GDP-D-mannose (this pathway), and b) a salvage pathway leading to the formation of UDP-Fuc from free L-fucose (GDP-L-fucose biosynthesis II (from L-fucose)). Key Notes on the Enzymes: The de novo synthesis of GDP-Fuc from GDP-D-mannose (GDP-Man) comprises three catalytic steps, a 4,6-dehydration, a 3,5-epimerization, and a 4-reduction. The first reaction step is catalyzed by GDP-D-mannose-4,6-dehydratase which involved the formation of the intermediate GDP-4-keto-6-deoxy-D-mannose. In Arabidopsis, the MUR1 encodes a protein which was shown to possess this catalytic activity. In Arabidopsis, E.coli and humans, the second and third reactions steps have been shown to be catalyzed by a single bifunctional polypeptide: GDP-4-keto-6-deoxymannose-3,5-epimerase-4-reductase [PMID 12881408, 9525924, 8910301]. The coexpression of Arabidopsis thaliana MUR1 and GER1 (encoding for GDP-4-keto-6-deoxymannose-3,5-epimerase-4-reductase) genes in yeast cells led to the production of GDP-Fuc from GDP-Man [PMID 12881408].
